Heme O biosynthesis in Cognatishimia maritima

Class: Porphyrin-containing compound metabolism. Proteins placed by automatic annotation (unreviewed entries).

Sub-pathway: heme O from protoheme
Step 1 of 1: heme o synthase (EC 2.5.1.141). Genes: ctaB (SAMN04488044_3120, A0A1M5VCW0)
  heme b + (2E,6E)-farnesyl diphosphate + H2O = Fe(II)-heme o + diphosphate [RHEA:28070]
